Galactose metabolism in Raphanus sativus

Class: Carbohydrate metabolism. Proteins placed by automatic annotation (unreviewed entries).

Member: UDP-glucose 4-epimerase (EC 5.1.3.2). Genes: LOC108807535 (A0A6J0JI62), LOC108818710 (A0A6J0KGW2), LOC108826046 (A0A6J0L445), LOC108827895 (A0A6J0L9M7), LOC108842137 (A0A6J0MEU0)
  UDP-alpha-D-glucose = UDP-alpha-D-galactose [RHEA:22168]
